Inositol phosphate metabolism - Hoyosella subflava
KEGG pathway asd00562
Organism: Hoyosella subflava (Prokaryotes > Bacteria > Actinomycetota > Hoyosella)
Projected from a reference pathway through KEGG orthologs, so not all of it need apply to this organism.
Class: Metabolism > Carbohydrate metabolism

Reactions:
1D-myo-Inositol 3-phosphate => myo-Inositol. 1D-myo-Inositol 3-phosphate + H2O <=> myo-Inositol + Orthophosphate (R01187, EC 3.1.3.25). Catalysed by myo-inositol-1(or 4)-monophosphatase: AS9A_1445, suhB (AS9A_1766).
1-Phosphatidyl-D-myo-inositol => Inositol 1-phosphate. 1-Phosphatidyl-D-myo-inositol + H2O <=> Inositol 1-phosphate + 1,2-Diacyl-sn-glycerol (R03332, EC 3.1.4.3). Catalysed by phospholipase C: AS9A_1033.
Inositol 1-phosphate => myo-Inositol. Inositol 1-phosphate + H2O <=> myo-Inositol + Orthophosphate (R01185, EC 3.1.3.25). Catalysed by myo-inositol-1(or 4)-monophosphatase: AS9A_1445, suhB.
myo-Inositol <=> 2,4,6/3,5-Pentahydroxycyclohexanone. myo-Inositol + NAD+ <=> 2,4,6/3,5-Pentahydroxycyclohexanone + NADH + H+ (R01183, EC 1.1.1.18). Catalysed by myo-inositol 2-dehydrogenase / D-chiro-inositol 1-dehydrogenase: AS9A_2429, AS9A_3971.
2,4,6/3,5-Pentahydroxycyclohexanone <=> 3D-3,5/4-Trihydroxycyclohexane-1,2-dione. 2,4,6/3,5-Pentahydroxycyclohexanone <=> 3D-3,5/4-Trihydroxycyclohexane-1,2-dione + H2O (R02782, EC 4.2.1.44). Catalysed by inosose dehydratase: AS9A_3925, AS9A_3970.
3D-3,5/4-Trihydroxycyclohexane-1,2-dione => 5-Deoxy-D-glucuronate. 3D-3,5/4-Trihydroxycyclohexane-1,2-dione + H2O <=> 5-Deoxy-D-glucuronate (R08603, EC 3.7.1.22). Catalysed by 3D-(3,5/4)-trihydroxycyclohexane-1,2-dione acylhydrolase (decyclizing): iolD (AS9A_3969).
5-Deoxy-D-glucuronate <=> 2-Deoxy-5-keto-D-gluconic acid (R08503, EC 5.3.1.30). Catalysed by 5-deoxy-glucuronate isomerase: AS9A_3968.
2-Deoxy-5-keto-D-gluconic acid => 2-Deoxy-5-keto-D-gluconic acid 6-phosphate. 2-Deoxy-5-keto-D-gluconic acid + ATP <=> 2-Deoxy-5-keto-D-gluconic acid 6-phosphate + ADP (R05661, EC 2.7.1.92). Catalysed by 5-dehydro-2-deoxygluconokinase: AS9A_3966.
3-Oxopropanoate => Acetyl-CoA. 3-Oxopropanoate + CoA + NAD+ <=> Acetyl-CoA + CO2 + NADH + H+ (R00705, EC 1.2.1.18, 1.2.1.27). Catalysed by malonate-semialdehyde dehydrogenase (acetylating) / methylmalonate-semialdehyde dehydrogenase: mmsA (AS9A_2661), AS9A_3973.
3-Oxopropanoate => Acetyl-CoA. 3-Oxopropanoate + CoA + NADP+ <=> Acetyl-CoA + CO2 + NADPH + H+ (R00706, EC 1.2.1.18). Catalysed by malonate-semialdehyde dehydrogenase (acetylating) / methylmalonate-semialdehyde dehydrogenase: mmsA, AS9A_3973.
Glycerone phosphate => D-Glyceraldehyde 3-phosphate. D-Glyceraldehyde 3-phosphate <=> Glycerone phosphate (R01015, EC 5.3.1.1). Catalysed by triosephosphate isomerase (TIM): tpiA (AS9A_1890).
1D-myo-Inositol 3-phosphate => 1-Phosphatidyl-1D-myo-inositol 3-phosphate. 1D-myo-Inositol 3-phosphate + CDP-diacylglycerol <=> 1-Phosphatidyl-1D-myo-inositol 3-phosphate + CMP (R13328, EC 2.7.8.-). Catalysed by phosphatidylinositol phosphate synthase: AS9A_1806.
myo-Inositol 4-phosphate => myo-Inositol. myo-Inositol 4-phosphate + H2O <=> myo-Inositol + Orthophosphate (R01186, EC 3.1.3.25). Catalysed by myo-inositol-1(or 4)-monophosphatase: AS9A_1445, suhB.
D-Glucose 6-phosphate <=> 1D-myo-Inositol 3-phosphate (R07324, EC 5.5.1.4). Catalysed by myo-inositol-1-phosphate synthase: AS9A_4547.
1D-chiro-Inositol <=> 1-Keto-D-chiro-inositol. 1D-chiro-Inositol + NAD+ <=> 1-Keto-D-chiro-inositol + NADH + H+ (R09951, EC 1.1.1.369). Catalysed by myo-inositol 2-dehydrogenase / D-chiro-inositol 1-dehydrogenase: AS9A_2429, AS9A_3971.

Compounds on the reference map, across all species:
Acetyl-CoA; D-Glucose 6-phosphate; Glycerone phosphate; D-Glyceraldehyde 3-phosphate; myo-Inositol; D-Glucuronate; 3-Oxopropanoate; D-Tagaturonate; 1,2-Diacyl-sn-glycerol; 2,4,6/3,5-Pentahydroxycyclohexanone; Inositol 1-phosphate; 1-Phosphatidyl-D-myo-inositol; Phytic acid; 1D-myo-Inositol 1,4-bisphosphate; 1D-myo-Inositol 1,3,4-trisphosphate; D-myo-Inositol 1,4,5-trisphosphate; 1D-myo-Inositol 1,3,4,5-tetrakisphosphate; 1-Phosphatidyl-1D-myo-inositol 4-phosphate; 1D-myo-Inositol 1,3,4,5,6-pentakisphosphate; myo-Inositol 4-phosphate; D-Bornesitol; L-Bornesitol; 1D-myo-Inositol 3-phosphate; D-myo-Inositol 1,3-bisphosphate; D-myo-Inositol 3,4-bisphosphate; 3D-3,5/4-Trihydroxycyclohexane-1,2-dione; 1D-myo-Inositol 1,3,4,6-tetrakisphosphate; 1D-myo-Inositol 3,4,5,6-tetrakisphosphate; 1-Phosphatidyl-1D-myo-inositol 3-phosphate; D-myo-Inositol 1,2,4,5,6-pentakisphosphate; Inositol 1,2,3,5,6-pentakisphosphate; 1-Phosphatidyl-D-myo-inositol 4,5-bisphosphate; Phosphatidylinositol-3,4,5-trisphosphate; scyllo-Inositol; 2-Deoxy-5-keto-D-gluconic acid; 2-Deoxy-5-keto-D-gluconic acid 6-phosphate; 1-Phosphatidyl-1D-myo-inositol 3,4-bisphosphate; 1D-myo-Inositol 1,4,5,6-tetrakisphosphate; 1-Phosphatidyl-1D-myo-inositol 3,5-bisphosphate; 1-Phosphatidyl-1D-myo-inositol 5-phosphate; 5-Deoxy-D-glucuronate; CDP-1L-myo-inositol; Bis(1L-myo-inositol)-3,1'-phosphate 1-phosphate; 1D-chiro-Inositol; 1-Keto-D-chiro-inositol; 3-Dehydro-scyllo-inosose; 5-Dehydro-L-gluconate

Related pathways:
Glycolysis / Gluconeogenesis; Citrate cycle (TCA cycle); Pentose and glucuronate interconversions; Glycerophospholipid metabolism
